# Sulfur relay system - Eptesicus fuscus (big brown bat)
KEGG pathway efus04122
Organism: Eptesicus fuscus (big brown bat) (Eukaryotes > Animals > Mammals > Chiroptera)
Projected from a reference pathway through KEGG orthologs, so not all of it need apply to this organism.
Class: Genetic Information Processing > Folding, sorting and degradation

## Interactions and regulation (reference wiring, genes placed by orthology)
Key: -> activation, -| inhibition, => induced expression, =| repressed expression, --- binding, -+- dissociation, ..> indirect effect, -/- lost interaction, ... state change.
NFS1/103285055 [iscS] -> TST/MPST
TST/MPST -> MOCS3
CTU1/129147813 [CTU1] -> CTU2
NFS1/103285055 [iscS] -> MOCS3
URM1 -> MOCS3
MOCS2 --- MOCS3

## Genes
TST (103288898): thiosulfate sulfurtransferase isoform X2 [K01011; EC 2.8.1.1, 2.8.1.2]
MPST (103289086): 3-mercaptopyruvate sulfurtransferase isoform X2 [K01011; EC 2.8.1.1, 2.8.1.2]
MOCS2 (103298067): molybdopterin synthase catalytic subunit [K03635; EC 2.8.1.12]
103285055: cysteine desulfurase-like [K04487; EC 2.8.1.7]
NFS1 (103293332): cysteine desulfurase [K04487; EC 2.8.1.7]
MOCS3 (103285752): adenylyltransferase and sulfurtransferase MOCS3 [K11996; EC 2.7.7.80, 2.8.1.11]
URM1 (129147023): ubiquitin related modifier 1 [K12161]
CTU1 (129147661): cytoplasmic tRNA 2-thiolation protein 1 [K14168; EC 2.7.7.-]
129147813: cytoplasmic tRNA 2-thiolation protein 1 [K14168; EC 2.7.7.-]
CTU2 (103284453): cytoplasmic tRNA 2-thiolation protein 2 [K14169]
